Peptidoglycan biosynthesis in Alkalihalophilus marmarensis DSM 21297

Class: Cell wall biogenesis. Proteins placed by automatic annotation (unreviewed entries).

Member: D-alanine--D-alanine ligase (EC 6.3.2.4). Genes: ddl (A33I_06905, U6SU02)
  2 D-alanine + ATP = D-alanyl-D-alanine + ADP + phosphate + H(+) [RHEA:11224]
Member: UDP-N-acetylmuramate dehydrogenase (EC 1.3.1.98). Genes: murB (A33I_12850, U6SPC3)
  UDP-N-acetyl-alpha-D-muramate + NADP(+) = UDP-N-acetyl-3-O-(1-carboxyvinyl)-alpha-D-glucosamine + NADPH + H(+) [RHEA:12248]
Member: glutamate racemase (EC 5.1.1.3). Genes: murI (A33I_15685, U6SNI8)
  L-glutamate = D-glutamate [RHEA:12813]
Member: UDP-N-acetylmuramoyl-L-alanine--D-glutamate ligase (EC 6.3.2.9). Genes: murD (A33I_12865, U6SQQ8)
  UDP-N-acetyl-alpha-D-muramoyl-L-alanine + D-glutamate + ATP = UDP-N-acetyl-alpha-D-muramoyl-L-alanyl-D-glutamate + ADP + phosphate + H(+) [RHEA:16429]
Member: UDP-N-acetylglucosamine 1-carboxyvinyltransferase (EC 2.5.1.7). Genes: murA (A33I_19220, U6SM19), murA (A33I_19045, U6SMR2)
  phosphoenolpyruvate + UDP-N-acetyl-alpha-D-glucosamine = UDP-N-acetyl-3-O-(1-carboxyvinyl)-alpha-D-glucosamine + phosphate [RHEA:18681]
Member: UDP-N-acetylmuramate--L-alanine ligase (EC 6.3.2.8). Genes: murC (A33I_16305, U6SLW0)
  UDP-N-acetyl-alpha-D-muramate + L-alanine + ATP = UDP-N-acetyl-alpha-D-muramoyl-L-alanine + ADP + phosphate + H(+) [RHEA:23372]
Member: UDP-N-acetylmuramoyl-L-alanyl-D-glutamate--2,6-diaminopimelate ligase (EC 6.3.2.13). Genes: murE (A33I_12880, U6SNP5)
  UDP-N-acetyl-alpha-D-muramoyl-L-alanyl-D-glutamate + meso-2,6-diaminopimelate + ATP = UDP-N-acetyl-alpha-D-muramoyl-L-alanyl-gamma-D-glutamyl-meso-2,6-diaminopimelate + ADP + phosphate + H(+) [RHEA:23676]
Member: UDP-N-acetylmuramoyl-tripeptide--D-alanyl-D-alanine ligase (EC 6.3.2.10). Genes: murF (A33I_12875, U6SPC8)
  D-alanyl-D-alanine + UDP-N-acetyl-alpha-D-muramoyl-L-alanyl-gamma-D-glutamyl-meso-2,6-diaminopimelate + ATP = UDP-N-acetyl-alpha-D-muramoyl-L-alanyl-gamma-D-glutamyl-meso-2,6-diaminopimeloyl-D-alanyl-D-alanine + ADP + phosphate + H(+) [RHEA:28374]
Member: phospho-N-acetylmuramoyl-pentapeptide-transferase (EC 2.7.8.13). Genes: mraY (A33I_12870, U6SRF6)
  UDP-N-acetyl-alpha-D-muramoyl-L-alanyl-gamma-D-glutamyl-meso-2,6-diaminopimeloyl-D-alanyl-D-alanine + di-trans,octa-cis-undecaprenyl phosphate = di-trans,octa-cis-undecaprenyl diphospho-N-acetyl-alpha-D-muramoyl-L-alanyl-D-glutamyl-meso-2,6-diaminopimeloyl-D-alanyl-D-alanine + UMP [RHEA:28386]
Member: undecaprenyldiphospho-muramoylpentapeptide beta-N-acetylglucosaminyltransferase (EC 2.4.1.227). Genes: murG (A33I_12855, U6SNP0)
  di-trans,octa-cis-undecaprenyl diphospho-N-acetyl-alpha-D-muramoyl-L-alanyl-D-glutamyl-meso-2,6-diaminopimeloyl-D-alanyl-D-alanine + UDP-N-acetyl-alpha-D-glucosamine = di-trans,octa-cis-undecaprenyl diphospho-[N-acetyl-alpha-D-glucosaminyl-(1->4)]-N-acetyl-alpha-D-muramoyl-L-alanyl-D-glutamyl-meso-2,6-diaminopimeloyl-D-alanyl-D-alanine + UDP + H(+) [RHEA:31227]
Other members. Genes: A33I_00475 (U6SLF7), A33I_12885 (U6SNC5), A33I_12890 (U6SQR3), amj (A33I_09185, U6SRI4), A33I_00025 (U6SS71), A33I_06430 (U6ST38), A33I_05890 (U6STE3), A33I_05525 (U6SVV5)
